Organism: Nitratidesulfovibrio vulgaris str. Hildenborough. Proteins placed by automatic annotation (unreviewed entries).

Sub-pathway: AMP from IMP
Step 2 of 2: adenylosuccinate lyase (EC 4.3.2.2). Genes: purB (DVU_2942, Q727B3)
  (2S)-2-[5-amino-1-(5-phospho-beta-D-ribosyl)imidazole-4-carboxamido]succinate = 5-amino-1-(5-phospho-beta-D-ribosyl)imidazole-4-carboxamide + fumarate [RHEA:23920]
  N(6)-(1,2-dicarboxyethyl)-AMP = fumarate + AMP [RHEA:16853]

Pathway: AMP biosynthesis via de novo pathway (purine metabolism) in Nitratidesulfovibrio vulgaris str. Hildenborough.
